Ribosome - Georgenia wutianyii
KEGG pathway gez03010
Organism: Georgenia wutianyii (Prokaryotes > Bacteria > Actinomycetota > Georgenia)
Derived from the reference map by orthology, which does not show that the pathway is active here.
Only part of this genome's gene assignments is listed here.
Class: Genetic Information Processing > Translation

## Genes
- FE251_13385: 50S ribosomal protein L1 [K02863]
- FE251_13380: 50S ribosomal protein L10 [K02864]
- rplK (FE251_13390): large subunit ribosomal protein L11 [K02867]
- rplN (FE251_13285): large subunit ribosomal protein L14 [K02874]
- rplP (FE251_13300): large subunit ribosomal protein L16 [K02878]
- rplT (FE251_10685): large subunit ribosomal protein L20 [K02887]
- rplU (FE251_10815): large subunit ribosomal protein L21 [K02888]
- rpmB (FE251_10990): large subunit ribosomal protein L28 [K02902]
- rpmD (FE251_13245): large subunit ribosomal protein L30 [K02907]
- rpmE (FE251_12240): large subunit ribosomal protein L31 [K02909]
- rpmF (FE251_04545): large subunit ribosomal protein L32 [K02911]
- rpmG (FE251_13445): large subunit ribosomal protein L33 [K02913]
- rpmI (FE251_10690): large subunit ribosomal protein L35 [K02916]
- rpmJ (FE251_13100): large subunit ribosomal protein L36 [K02919]
- rplD (FE251_13330): large subunit ribosomal protein L4 [K02926]
- rplE (FE251_13275): large subunit ribosomal protein L5 [K02931]
- rpsK (FE251_13090): small subunit ribosomal protein S11 [K02948]
- FE251_13360: 30S ribosomal protein S12 [K02950]
- rpsM (FE251_13095): small subunit ribosomal protein S13 [K02952]
- rpsO (FE251_05070): small subunit ribosomal protein S15 [K02956]
- rpsQ (FE251_13290): small subunit ribosomal protein S17 [K02961]
- rpsR (FE251_15230): small subunit ribosomal protein S18 [K02963]
- rpsS (FE251_13315): small subunit ribosomal protein S19 [K02965]
- rpsB (FE251_04960): small subunit ribosomal protein S2 [K02967]
- rpsC (FE251_13305): small subunit ribosomal protein S3 [K02982]
- rpsD (FE251_08200): small subunit ribosomal protein S4 [K02986]
- rpsG (FE251_13355): small subunit ribosomal protein S7 [K02992]
- rpsH (FE251_13265): small subunit ribosomal protein S8 [K02994]
- rpsI (FE251_13015): small subunit ribosomal protein S9 [K02996]
